Transport, extracellular in Eggerthella lenta 22C
Subsystem of AGORA2 Eggerthella lenta 22C, a genome-scale metabolic model of Eggerthella lenta 22C, version 2.01. It holds 104 reactions and 126 genes.

- 2-Oxobutanoate [extracellular space] + proton [extracellular space] <-> 2-Oxobutanoate [cytosol] + proton [cytosol]. 2-Oxobutanoate transport via proton symport, reversible, no gene assigned.
- 4-hydroxybenzoate [extracellular space] + proton [extracellular space] <-> 4-hydroxybenzoate [cytosol] + proton [cytosol]. 4-Hydroxybenzoate transport via proton symport, no gene assigned.
- Acetate [extracellular space] <-> Acetate [cytosol]. acetate transporter, no gene assigned.
- Adenosine [extracellular space] + proton [extracellular space] <-> Adenosine [cytosol] + proton [cytosol]. Adenosine Transport Cnt3, no gene assigned.
- Adenosylcobalamin [extracellular space] + ATP [cytosol] + Water [cytosol] -> Adenosylcobalamin [cytosol] + ADP [cytosol] + proton [cytosol] + hydrogenphosphate [cytosol]. Adenosylcobalamin transport via ABC system, encoded by (Eggerthella_lenta_22C.CDS.625 or Eggerthella_lenta_22C.CDS.625_CDS) and unknown genes.
- L-alanyl-L-aspartate [extracellular space] + ATP [cytosol] + Water [cytosol] -> ADP [cytosol] + L-alanyl-L-aspartate [cytosol] + proton [cytosol] + hydrogenphosphate [cytosol]. L-alanyl-L-aspartate transport via ABC system, encoded by (Eggerthella_lenta_22C.CDS.196 or Eggerthella_lenta_22C.CDS.874_CDS or Eggerthella_lenta_22C.CDS.196_CDS or Eggerthella_lenta_22C.CDS.874) or (Eggerthella_lenta_22C.CDS.876 or Eggerthella_lenta_22C.CDS.876_CDS) or (Eggerthella_lenta_22C.CDS.875 or Eggerthella_lenta_22C.CDS.875_CDS) or (Eggerthella_lenta_22C.CDS.132_CDS or Eggerthella_lenta_22C.CDS.132) or (Eggerthella_lenta_22C.CDS.878 or Eggerthella_lenta_22C.CDS.878_CDS).
- L-alanyl-L-glutamine [extracellular space] + ATP [cytosol] + Water [cytosol] -> ADP [cytosol] + L-alanyl-L-glutamine [cytosol] + proton [cytosol] + hydrogenphosphate [cytosol]. L-alanyl-L-glutamine transport via ABC system, encoded by (Eggerthella_lenta_22C.CDS.874_CDS or Eggerthella_lenta_22C.CDS.196 or Eggerthella_lenta_22C.CDS.874 or Eggerthella_lenta_22C.CDS.196_CDS) or (Eggerthella_lenta_22C.CDS.876 or Eggerthella_lenta_22C.CDS.876_CDS) or (Eggerthella_lenta_22C.CDS.875 or Eggerthella_lenta_22C.CDS.875_CDS) or (Eggerthella_lenta_22C.CDS.132 or Eggerthella_lenta_22C.CDS.132_CDS) or (Eggerthella_lenta_22C.CDS.878_CDS or Eggerthella_lenta_22C.CDS.878).
- L-alanyl-L-glutamate [extracellular space] + ATP [cytosol] + Water [cytosol] -> ADP [cytosol] + L-alanyl-L-glutamate [cytosol] + proton [cytosol] + hydrogenphosphate [cytosol]. L-alanyl-L-glutamate transport via ABC system, encoded by (Eggerthella_lenta_22C.CDS.874_CDS or Eggerthella_lenta_22C.CDS.196 or Eggerthella_lenta_22C.CDS.874 or Eggerthella_lenta_22C.CDS.196_CDS) or (Eggerthella_lenta_22C.CDS.876 or Eggerthella_lenta_22C.CDS.876_CDS) or (Eggerthella_lenta_22C.CDS.875 or Eggerthella_lenta_22C.CDS.875_CDS) or (Eggerthella_lenta_22C.CDS.132_CDS or Eggerthella_lenta_22C.CDS.132) or (Eggerthella_lenta_22C.CDS.878_CDS or Eggerthella_lenta_22C.CDS.878).
- L-alanylglycine [extracellular space] + ATP [cytosol] + Water [cytosol] -> ADP [cytosol] + L-alanylglycine [cytosol] + proton [cytosol] + hydrogenphosphate [cytosol]. L-alanylglycine transport via ABC system, encoded by (Eggerthella_lenta_22C.CDS.196_CDS or Eggerthella_lenta_22C.CDS.874 or Eggerthella_lenta_22C.CDS.196 or Eggerthella_lenta_22C.CDS.874_CDS) or (Eggerthella_lenta_22C.CDS.876_CDS or Eggerthella_lenta_22C.CDS.876) or (Eggerthella_lenta_22C.CDS.875 or Eggerthella_lenta_22C.CDS.875_CDS) or (Eggerthella_lenta_22C.CDS.132_CDS or Eggerthella_lenta_22C.CDS.132) or (Eggerthella_lenta_22C.CDS.878 or Eggerthella_lenta_22C.CDS.878_CDS).
- L-alanyl-L-histidine [extracellular space] + ATP [cytosol] + Water [cytosol] -> ADP [cytosol] + L-alanyl-L-histidine [cytosol] + proton [cytosol] + hydrogenphosphate [cytosol]. L-alanyl-L-histidine transport via ABC system, encoded by (Eggerthella_lenta_22C.CDS.874_CDS or Eggerthella_lenta_22C.CDS.196 or Eggerthella_lenta_22C.CDS.874 or Eggerthella_lenta_22C.CDS.196_CDS) or (Eggerthella_lenta_22C.CDS.876_CDS or Eggerthella_lenta_22C.CDS.876) or (Eggerthella_lenta_22C.CDS.875_CDS or Eggerthella_lenta_22C.CDS.875) or (Eggerthella_lenta_22C.CDS.132 or Eggerthella_lenta_22C.CDS.132_CDS) or (Eggerthella_lenta_22C.CDS.878_CDS or Eggerthella_lenta_22C.CDS.878).
- L-alanyl-L-leucine [extracellular space] + ATP [cytosol] + Water [cytosol] -> ADP [cytosol] + L-alanyl-L-leucine [cytosol] + proton [cytosol] + hydrogenphosphate [cytosol]. L-alanyl-L-leucine transport via ABC system, encoded by (Eggerthella_lenta_22C.CDS.874_CDS or Eggerthella_lenta_22C.CDS.196 or Eggerthella_lenta_22C.CDS.874 or Eggerthella_lenta_22C.CDS.196_CDS) or (Eggerthella_lenta_22C.CDS.876_CDS or Eggerthella_lenta_22C.CDS.876) or (Eggerthella_lenta_22C.CDS.875_CDS or Eggerthella_lenta_22C.CDS.875) or (Eggerthella_lenta_22C.CDS.132 or Eggerthella_lenta_22C.CDS.132_CDS) or (Eggerthella_lenta_22C.CDS.878 or Eggerthella_lenta_22C.CDS.878_CDS).
- L-alanyl-L-threonine [extracellular space] + ATP [cytosol] + Water [cytosol] -> ADP [cytosol] + L-alanyl-L-threonine [cytosol] + proton [cytosol] + hydrogenphosphate [cytosol]. L-alanyl-L-threonine transport via ABC system, encoded by (Eggerthella_lenta_22C.CDS.196_CDS or Eggerthella_lenta_22C.CDS.874 or Eggerthella_lenta_22C.CDS.196 or Eggerthella_lenta_22C.CDS.874_CDS) or (Eggerthella_lenta_22C.CDS.876 or Eggerthella_lenta_22C.CDS.876_CDS) or (Eggerthella_lenta_22C.CDS.875_CDS or Eggerthella_lenta_22C.CDS.875) or (Eggerthella_lenta_22C.CDS.132_CDS or Eggerthella_lenta_22C.CDS.132) or (Eggerthella_lenta_22C.CDS.878_CDS or Eggerthella_lenta_22C.CDS.878).
- L-alanine [extracellular space] + proton [extracellular space] <-> L-alanine [cytosol] + proton [cytosol]. L-Alanine Reversible Transport via Proton Symport, no gene assigned.
- Allantoin [extracellular space] + proton [extracellular space] <-> Allantoin [cytosol] + proton [cytosol]. Allatoin transport in via proton symport, encoded by Eggerthella_lenta_22C.CDS.3051 or Eggerthella_lenta_22C.CDS.3051_CDS or Eggerthella_lenta_22C.CDS.1945_CDS or Eggerthella_lenta_22C.CDS.1945.
- L-arginine [extracellular space] + proton [extracellular space] -> L-arginine [cytosol] + proton [cytosol]. L arginine transport in via proton symport, no gene assigned.
- L-arginine [extracellular space] + Ornithine [cytosol] <-> L-arginine [cytosol] + Ornithine [extracellular space]. Y+Lat2 Utilized Transport, encoded by Eggerthella_lenta_22C.CDS.2047_CDS or Eggerthella_lenta_22C.CDS.542_CDS or Eggerthella_lenta_22C.CDS.2419_CDS or Eggerthella_lenta_22C.CDS.1290_CDS or Eggerthella_lenta_22C.CDS.542 or Eggerthella_lenta_22C.CDS.1290 or Eggerthella_lenta_22C.CDS.2047 or Eggerthella_lenta_22C.CDS.2621_CDS or Eggerthella_lenta_22C.CDS.2419 or Eggerthella_lenta_22C.CDS.2621 or Eggerthella_lenta_22C.CDS.1863 or Eggerthella_lenta_22C.CDS.1863_CDS.
- L-asparagine [extracellular space] + proton [extracellular space] <-> L-asparagine [cytosol] + proton [cytosol]. L-asparagine reversible transport via proton symport, no gene assigned.
- arsenite [extracellular space] <-> arsenite [cytosol]. arsenite transport via diffusion, encoded by Eggerthella_lenta_22C.CDS.2005 or Eggerthella_lenta_22C.CDS.2005_CDS.
- arsenate [extracellular space] <-> arsenate [cytosol]. Arsenate transport via permease, encoded by Eggerthella_lenta_22C.CDS.2005_CDS or Eggerthella_lenta_22C.CDS.2005.
- ATP [cytosol] + Biotin [extracellular space] + Water [cytosol] -> ADP [cytosol] + Biotin [cytosol] + proton [cytosol] + hydrogenphosphate [cytosol]. Biotin transport via ABC system, encoded by Eggerthella_lenta_22C.CDS.2402_CDS or Eggerthella_lenta_22C.CDS.2402.
- Benzamide [extracellular space] + proton [extracellular space] <-> Benzamide [cytosol] + proton [cytosol]. Benzamide transport via proton symport, no gene assigned.
- benzoate [cytosol] -> benzoate [extracellular space]. beta-glucuronidase reaction product export Benzoate, no gene assigned.
- calcium(2+) [extracellular space] + proton [cytosol] -> calcium(2+) [cytosol] + proton [extracellular space]. Calcium transport via proton antiport, irreversible, no gene assigned.
- ATP [cytosol] + Cob(I)alamin [extracellular space] + Water [cytosol] -> ADP [cytosol] + Cob(I)alamin [cytosol] + proton [cytosol] + hydrogenphosphate [cytosol]. Cob(1)alamin transport via ABC system (EC 3.6.3.33), encoded by unknown gene and (Eggerthella_lenta_22C.CDS.625 or Eggerthella_lenta_22C.CDS.625_CDS) and unknown genes.
- ATP [cytosol] + Cob(II)alamin [extracellular space] + Water [cytosol] -> ADP [cytosol] + Cob(II)alamin [cytosol] + proton [cytosol] + hydrogenphosphate [cytosol]. Cob(II)alamin transport via ABC system, encoded by unknown genes and (Eggerthella_lenta_22C.CDS.625_CDS or Eggerthella_lenta_22C.CDS.625).
- ATP [cytosol] + Cadmium [cytosol] + Water [cytosol] -> ADP [cytosol] + Cadmium [extracellular space] + proton [cytosol] + hydrogenphosphate [cytosol]. cadmium transport out via ABC system (EC 3.6.3.3, 3.6.3.46), encoded by Eggerthella_lenta_22C.CDS.648 or Eggerthella_lenta_22C.CDS.559 or Eggerthella_lenta_22C.CDS.568 or Eggerthella_lenta_22C.CDS.648_CDS or Eggerthella_lenta_22C.CDS.568_CDS or Eggerthella_lenta_22C.CDS.559_CDS.
- ATP [cytosol] + L-cysteinylglycine [extracellular space] + Water [cytosol] -> ADP [cytosol] + L-cysteinylglycine [cytosol] + proton [cytosol] + hydrogenphosphate [cytosol]. L-cysteinylglycine transport via ABC system, encoded by (Eggerthella_lenta_22C.CDS.874 or Eggerthella_lenta_22C.CDS.196_CDS or Eggerthella_lenta_22C.CDS.874_CDS or Eggerthella_lenta_22C.CDS.196) or (Eggerthella_lenta_22C.CDS.876 or Eggerthella_lenta_22C.CDS.876_CDS) or (Eggerthella_lenta_22C.CDS.875_CDS or Eggerthella_lenta_22C.CDS.875) or (Eggerthella_lenta_22C.CDS.132_CDS or Eggerthella_lenta_22C.CDS.132) or (Eggerthella_lenta_22C.CDS.878_CDS or Eggerthella_lenta_22C.CDS.878).
- ATP [cytosol] + Choline [extracellular space] + Water [cytosol] -> ADP [cytosol] + Choline [cytosol] + proton [cytosol] + hydrogenphosphate [cytosol]. choline transport via ABC system, encoded by (Eggerthella_lenta_22C.CDS.3037 or Eggerthella_lenta_22C.CDS.3037_CDS) and unknown genes.
- ATP [cytosol] + Choline sulfate [extracellular space] + Water [cytosol] -> ADP [cytosol] + Choline sulfate [cytosol] + proton [cytosol] + hydrogenphosphate [cytosol]. Choline ABC transport, encoded by unknown genes and (Eggerthella_lenta_22C.CDS.3037_CDS or Eggerthella_lenta_22C.CDS.3037).
- Carbon dioxide [extracellular space] <-> Carbon dioxide [cytosol]. CO2 Transporter via Diffusion, no gene assigned.
- Co2+ [cytosol] <-> Co2+ [extracellular space]. cobalt transport in/out via permease (no H+), encoded by Eggerthella_lenta_22C.CDS.1778_CDS or Eggerthella_lenta_22C.CDS.1778.
- ATP [cytosol] + L-Carnitine [extracellular space] + Water [cytosol] -> ADP [cytosol] + L-Carnitine [cytosol] + proton [cytosol] + hydrogenphosphate [cytosol]. L-carnitine transport via ABC system, encoded by unknown genes and (Eggerthella_lenta_22C.CDS.3037 or Eggerthella_lenta_22C.CDS.3037_CDS) and unknown gene.
- cytosine [extracellular space] + proton [extracellular space] -> cytosine [cytosol] + proton [cytosol]. cytosine transport in via proton symport, encoded by Eggerthella_lenta_22C.CDS.3051 or Eggerthella_lenta_22C.CDS.3051_CDS or Eggerthella_lenta_22C.CDS.1945 or Eggerthella_lenta_22C.CDS.1945_CDS.
- meso-2,6-Diaminoheptanedioate [extracellular space] + ATP [cytosol] + Water [cytosol] -> meso-2,6-Diaminoheptanedioate [cytosol] + ADP [cytosol] + proton [cytosol] + hydrogenphosphate [cytosol]. M-diaminopimelic acid ABC transport, no gene assigned.
- ATP [cytosol] + Fe2+ [extracellular space] + Water [cytosol] -> ADP [cytosol] + Fe2+ [cytosol] + proton [cytosol] + hydrogenphosphate [cytosol]. iron (II) transport via ABC system, encoded by Eggerthella_lenta_22C.CDS.1495 or Eggerthella_lenta_22C.CDS.2729_CDS or Eggerthella_lenta_22C.CDS.2729 or Eggerthella_lenta_22C.CDS.1169 or Eggerthella_lenta_22C.CDS.1495_CDS or Eggerthella_lenta_22C.CDS.1169_CDS.
- ATP [cytosol] + Fe3+ [extracellular space] + Water [cytosol] -> ADP [cytosol] + Fe3+ [cytosol] + proton [cytosol] + hydrogenphosphate [cytosol]. iron (III) transport via ABC system (EC 3.6.3.30), no gene assigned.
- Folate [extracellular space] + proton [extracellular space] <-> Folate [cytosol] + proton [cytosol]. Folate Transport via Proton Symport, no gene assigned.
- Formate [extracellular space] + proton [extracellular space] <-> Formate [cytosol] + proton [cytosol]. formate transport in via proton symport, encoded by Eggerthella_lenta_22C.CDS.410 or Eggerthella_lenta_22C.CDS.410_CDS.
- Fumarate [extracellular space] + proton [extracellular space] -> Fumarate [cytosol] + proton [cytosol]. fumarate irreversible transport via symport, no gene assigned.
- ATP [cytosol] + L-glutamine [extracellular space] + Water [cytosol] -> ADP [cytosol] + L-glutamine [cytosol] + proton [cytosol] + hydrogenphosphate [cytosol]. L-glutamine transport via ABC system (EC 3.6.3.21), encoded by (Eggerthella_lenta_22C.CDS.3066_CDS or Eggerthella_lenta_22C.CDS.3066) and unknown genes.
- 4-Aminobutanoate [cytosol] + L-glutamate [extracellular space] <-> 4-Aminobutanoate [extracellular space] + L-glutamate [cytosol]. 4-aminobutyrate/glutamate antiport, encoded by Eggerthella_lenta_22C.CDS.2328 or Eggerthella_lenta_22C.CDS.2328_CDS.
- ATP [cytosol] + Glycyl-L-asparagine [extracellular space] + Water [cytosol] -> ADP [cytosol] + Glycyl-L-asparagine [cytosol] + proton [cytosol] + hydrogenphosphate [cytosol]. Glycyl-L-asparagine transport via ABC system, encoded by (Eggerthella_lenta_22C.CDS.196_CDS or Eggerthella_lenta_22C.CDS.874 or Eggerthella_lenta_22C.CDS.196 or Eggerthella_lenta_22C.CDS.874_CDS) or (Eggerthella_lenta_22C.CDS.876 or Eggerthella_lenta_22C.CDS.876_CDS) or (Eggerthella_lenta_22C.CDS.875_CDS or Eggerthella_lenta_22C.CDS.875) or (Eggerthella_lenta_22C.CDS.132 or Eggerthella_lenta_22C.CDS.132_CDS) or (Eggerthella_lenta_22C.CDS.878_CDS or Eggerthella_lenta_22C.CDS.878).
- ATP [cytosol] + Glycyl-L-aspartate [extracellular space] + Water [cytosol] -> ADP [cytosol] + Glycyl-L-aspartate [cytosol] + proton [cytosol] + hydrogenphosphate [cytosol]. Glycyl-L-aspartate transport via ABC system, encoded by (Eggerthella_lenta_22C.CDS.874_CDS or Eggerthella_lenta_22C.CDS.196 or Eggerthella_lenta_22C.CDS.874 or Eggerthella_lenta_22C.CDS.196_CDS) or (Eggerthella_lenta_22C.CDS.876_CDS or Eggerthella_lenta_22C.CDS.876) or (Eggerthella_lenta_22C.CDS.875 or Eggerthella_lenta_22C.CDS.875_CDS) or (Eggerthella_lenta_22C.CDS.132_CDS or Eggerthella_lenta_22C.CDS.132) or (Eggerthella_lenta_22C.CDS.878_CDS or Eggerthella_lenta_22C.CDS.878).
- ATP [cytosol] + Glycerol 3-phosphate [extracellular space] + Water [cytosol] -> ADP [cytosol] + Glycerol 3-phosphate [cytosol] + proton [cytosol] + hydrogenphosphate [cytosol]. sn-Glycerol 3-phosphate transport via ABC system (EC 3.6.3.20), encoded by Eggerthella_lenta_22C.CDS.79 or Eggerthella_lenta_22C.CDS.79_CDS.
- ATP [cytosol] + Gly-Cys [extracellular space] + Water [cytosol] -> ADP [cytosol] + Gly-Cys [cytosol] + proton [cytosol] + hydrogenphosphate [cytosol]. Gly-Cys ABC transporter, encoded by (Eggerthella_lenta_22C.CDS.874 or Eggerthella_lenta_22C.CDS.196_CDS or Eggerthella_lenta_22C.CDS.874_CDS or Eggerthella_lenta_22C.CDS.196) or (Eggerthella_lenta_22C.CDS.876_CDS or Eggerthella_lenta_22C.CDS.876) or (Eggerthella_lenta_22C.CDS.875 or Eggerthella_lenta_22C.CDS.875_CDS) or (Eggerthella_lenta_22C.CDS.132 or Eggerthella_lenta_22C.CDS.132_CDS) or (Eggerthella_lenta_22C.CDS.878 or Eggerthella_lenta_22C.CDS.878_CDS).
- ATP [cytosol] + Glycyl-L-glutamine [extracellular space] + Water [cytosol] -> ADP [cytosol] + Glycyl-L-glutamine [cytosol] + proton [cytosol] + hydrogenphosphate [cytosol]. Glycyl-L-glutamine transport via ABC system, encoded by (Eggerthella_lenta_22C.CDS.874 or Eggerthella_lenta_22C.CDS.196_CDS or Eggerthella_lenta_22C.CDS.874_CDS or Eggerthella_lenta_22C.CDS.196) or (Eggerthella_lenta_22C.CDS.876_CDS or Eggerthella_lenta_22C.CDS.876) or (Eggerthella_lenta_22C.CDS.875 or Eggerthella_lenta_22C.CDS.875_CDS) or (Eggerthella_lenta_22C.CDS.132 or Eggerthella_lenta_22C.CDS.132_CDS) or (Eggerthella_lenta_22C.CDS.878 or Eggerthella_lenta_22C.CDS.878_CDS).
- ATP [cytosol] + Glycyl-L-glutamate [extracellular space] + Water [cytosol] -> ADP [cytosol] + Glycyl-L-glutamate [cytosol] + proton [cytosol] + hydrogenphosphate [cytosol]. Glycyl-L-glutamate transport via ABC system, encoded by (Eggerthella_lenta_22C.CDS.874 or Eggerthella_lenta_22C.CDS.196_CDS or Eggerthella_lenta_22C.CDS.874_CDS or Eggerthella_lenta_22C.CDS.196) or (Eggerthella_lenta_22C.CDS.876_CDS or Eggerthella_lenta_22C.CDS.876) or (Eggerthella_lenta_22C.CDS.875 or Eggerthella_lenta_22C.CDS.875_CDS) or (Eggerthella_lenta_22C.CDS.132 or Eggerthella_lenta_22C.CDS.132_CDS) or (Eggerthella_lenta_22C.CDS.878 or Eggerthella_lenta_22C.CDS.878_CDS).
- Glycylleucine [extracellular space] + proton [extracellular space] -> Glycylleucine [cytosol] + proton [cytosol]. Transport of Glycylleucine by the Apical Pept1 Amino Acid Transporters, encoded by (Eggerthella_lenta_22C.CDS.874_CDS or Eggerthella_lenta_22C.CDS.196 or Eggerthella_lenta_22C.CDS.874 or Eggerthella_lenta_22C.CDS.196_CDS) or (Eggerthella_lenta_22C.CDS.876 or Eggerthella_lenta_22C.CDS.876_CDS) or (Eggerthella_lenta_22C.CDS.875 or Eggerthella_lenta_22C.CDS.875_CDS) or (Eggerthella_lenta_22C.CDS.132 or Eggerthella_lenta_22C.CDS.132_CDS) or (Eggerthella_lenta_22C.CDS.878 or Eggerthella_lenta_22C.CDS.878_CDS).
- ATP [cytosol] + Glycyl-L-methionine [extracellular space] + Water [cytosol] -> ADP [cytosol] + Glycyl-L-methionine [cytosol] + proton [cytosol] + hydrogenphosphate [cytosol]. Glycyl-L-methionine transport via ABC system, encoded by (Eggerthella_lenta_22C.CDS.196 or Eggerthella_lenta_22C.CDS.874_CDS or Eggerthella_lenta_22C.CDS.196_CDS or Eggerthella_lenta_22C.CDS.874) or (Eggerthella_lenta_22C.CDS.876 or Eggerthella_lenta_22C.CDS.876_CDS) or (Eggerthella_lenta_22C.CDS.875_CDS or Eggerthella_lenta_22C.CDS.875) or (Eggerthella_lenta_22C.CDS.132_CDS or Eggerthella_lenta_22C.CDS.132) or (Eggerthella_lenta_22C.CDS.878_CDS or Eggerthella_lenta_22C.CDS.878).
- ATP [cytosol] + Glycylphenylalanine [extracellular space] + Water [cytosol] -> ADP [cytosol] + Glycylphenylalanine [cytosol] + proton [cytosol] + hydrogenphosphate [cytosol]. Glycyl-L-phenylalanine transport via ABC system, encoded by (Eggerthella_lenta_22C.CDS.196_CDS or Eggerthella_lenta_22C.CDS.874 or Eggerthella_lenta_22C.CDS.196 or Eggerthella_lenta_22C.CDS.874_CDS) or (Eggerthella_lenta_22C.CDS.876_CDS or Eggerthella_lenta_22C.CDS.876) or (Eggerthella_lenta_22C.CDS.875 or Eggerthella_lenta_22C.CDS.875_CDS) or (Eggerthella_lenta_22C.CDS.132_CDS or Eggerthella_lenta_22C.CDS.132) or (Eggerthella_lenta_22C.CDS.878_CDS or Eggerthella_lenta_22C.CDS.878).
- ATP [cytosol] + Glycylproline [extracellular space] + Water [cytosol] -> ADP [cytosol] + Glycylproline [cytosol] + proton [cytosol] + hydrogenphosphate [cytosol]. Glycyl-L-proline transport via ABC system, encoded by (Eggerthella_lenta_22C.CDS.196 or Eggerthella_lenta_22C.CDS.874_CDS or Eggerthella_lenta_22C.CDS.196_CDS or Eggerthella_lenta_22C.CDS.874) or (Eggerthella_lenta_22C.CDS.876 or Eggerthella_lenta_22C.CDS.876_CDS) or (Eggerthella_lenta_22C.CDS.875_CDS or Eggerthella_lenta_22C.CDS.875) or (Eggerthella_lenta_22C.CDS.132 or Eggerthella_lenta_22C.CDS.132_CDS) or (Eggerthella_lenta_22C.CDS.878_CDS or Eggerthella_lenta_22C.CDS.878).
- ATP [cytosol] + Glycyl-L-tyrosine [extracellular space] + Water [cytosol] -> ADP [cytosol] + Glycyl-L-tyrosine [cytosol] + proton [cytosol] + hydrogenphosphate [cytosol]. Glycyl-L-tyrosine transport via ABC system, encoded by (Eggerthella_lenta_22C.CDS.874 or Eggerthella_lenta_22C.CDS.196_CDS or Eggerthella_lenta_22C.CDS.874_CDS or Eggerthella_lenta_22C.CDS.196) or (Eggerthella_lenta_22C.CDS.876_CDS or Eggerthella_lenta_22C.CDS.876) or (Eggerthella_lenta_22C.CDS.875 or Eggerthella_lenta_22C.CDS.875_CDS) or (Eggerthella_lenta_22C.CDS.132 or Eggerthella_lenta_22C.CDS.132_CDS) or (Eggerthella_lenta_22C.CDS.878_CDS or Eggerthella_lenta_22C.CDS.878).
- Water [extracellular space] <-> Water [cytosol]. H2O Transport via Diffusion, no gene assigned.
- Hydrogen [cytosol] <-> Hydrogen [extracellular space]. hydrogen transport, no gene assigned.
- ATP [cytosol] + Water [cytosol] + Protoheme [extracellular space] -> ADP [cytosol] + proton [cytosol] + Protoheme [cytosol] + hydrogenphosphate [cytosol]. Heme transport via ABC system (EC 3.6.3.41), no gene assigned.
- ATP [cytosol] + Water [cytosol] + Hg2+ [cytosol] -> ADP [cytosol] + proton [cytosol] + Hg2+ [extracellular space] + hydrogenphosphate [cytosol]. Mercury (Hg+2) ABC transporter, encoded by Eggerthella_lenta_22C.CDS.559_CDS or Eggerthella_lenta_22C.CDS.568_CDS or Eggerthella_lenta_22C.CDS.648_CDS or Eggerthella_lenta_22C.CDS.568 or Eggerthella_lenta_22C.CDS.559 or Eggerthella_lenta_22C.CDS.648.
- Hypoxanthine [extracellular space] <-> Hypoxanthine [cytosol]. Hypoxanthine Transport, encoded by Eggerthella_lenta_22C.CDS.2070_CDS or Eggerthella_lenta_22C.CDS.2070.
- proton [extracellular space] + L-isoleucine [extracellular space] <-> proton [cytosol] + L-isoleucine [cytosol]. L-isoleucine reversible transport via proton symport, encoded by Eggerthella_lenta_22C.CDS.2169 or Eggerthella_lenta_22C.CDS.2169_CDS.
- proton [extracellular space] + L-leucine [extracellular space] <-> proton [cytosol] + L-leucine [cytosol]. L-leucine reversible transport via proton symport, encoded by Eggerthella_lenta_22C.CDS.2169 or Eggerthella_lenta_22C.CDS.2169_CDS.
- proton [extracellular space] + L-lactate [extracellular space] <-> proton [cytosol] + L-lactate [cytosol]. L-Lactate Reversible Transport via Proton Symport, no gene assigned.
- ATP [cytosol] + Water [cytosol] + L-methionyl-L-alanine [extracellular space] -> ADP [cytosol] + proton [cytosol] + L-methionyl-L-alanine [cytosol] + hydrogenphosphate [cytosol]. L-methionyl-L-alanine transport via ABC system, encoded by (Eggerthella_lenta_22C.CDS.874 or Eggerthella_lenta_22C.CDS.196_CDS or Eggerthella_lenta_22C.CDS.874_CDS or Eggerthella_lenta_22C.CDS.196) or (Eggerthella_lenta_22C.CDS.876_CDS or Eggerthella_lenta_22C.CDS.876) or (Eggerthella_lenta_22C.CDS.875_CDS or Eggerthella_lenta_22C.CDS.875) or (Eggerthella_lenta_22C.CDS.132_CDS or Eggerthella_lenta_22C.CDS.132) or (Eggerthella_lenta_22C.CDS.878 or Eggerthella_lenta_22C.CDS.878_CDS).
- ATP [cytosol] + Water [cytosol] + D-Methionine [extracellular space] -> ADP [cytosol] + proton [cytosol] + D-Methionine [cytosol] + hydrogenphosphate [cytosol]. D-methionine transport via ABC system, encoded by unknown gene and (Eggerthella_lenta_22C.CDS.1615 or Eggerthella_lenta_22C.CDS.1615_CDS) and (Eggerthella_lenta_22C.CDS.1617 or Eggerthella_lenta_22C.CDS.1617_CDS).
- ATP [cytosol] + Water [cytosol] + L-Methionine Sulfoxide [extracellular space] -> ADP [cytosol] + proton [cytosol] + L-Methionine Sulfoxide [cytosol] + hydrogenphosphate [cytosol]. L-methionine S-oxide transport via ABC system, encoded by (Eggerthella_lenta_22C.CDS.1617_CDS or Eggerthella_lenta_22C.CDS.1617) and (Eggerthella_lenta_22C.CDS.1615_CDS or Eggerthella_lenta_22C.CDS.1615) and unknown gene.
- ATP [cytosol] + Water [cytosol] + L-methionine-R-sulfoxide [extracellular space] -> ADP [cytosol] + proton [cytosol] + L-methionine-R-sulfoxide [cytosol] + hydrogenphosphate [cytosol]. L-methionine R-oxide transport via ABC system, encoded by (Eggerthella_lenta_22C.CDS.1615 or Eggerthella_lenta_22C.CDS.1615_CDS) and unknown gene and (Eggerthella_lenta_22C.CDS.1617_CDS or Eggerthella_lenta_22C.CDS.1617).
- ATP [cytosol] + Water [cytosol] + L-methionine [extracellular space] -> ADP [cytosol] + proton [cytosol] + L-methionine [cytosol] + hydrogenphosphate [cytosol]. L-methionine transport via ABC system, encoded by (Eggerthella_lenta_22C.CDS.1617_CDS or Eggerthella_lenta_22C.CDS.1617) and (Eggerthella_lenta_22C.CDS.1615_CDS or Eggerthella_lenta_22C.CDS.1615) and unknown gene.
- Menaquinone 8 [cytosol] <-> Menaquinone 8 [extracellular space]. Menaquinone Secretion/ Uptake (Menaquinone 8), no gene assigned.
- proton [extracellular space] + Mn2+ [extracellular space] -> proton [cytosol] + Mn2+ [cytosol]. manganese transport in via proton symport, encoded by Eggerthella_lenta_22C.CDS.3025_CDS or Eggerthella_lenta_22C.CDS.2316 or Eggerthella_lenta_22C.CDS.2316_CDS or Eggerthella_lenta_22C.CDS.3025.
- Menaquinone 7 [cytosol] -> Menaquinone 7 [extracellular space]. Menaquinone 7 secretion, no gene assigned.
- proton [extracellular space] + Sodium [cytosol] <-> proton [cytosol] + Sodium [extracellular space]. Sodium Proton Antiporter (H:Na Is 1:1), encoded by (Eggerthella_lenta_22C.CDS.1791 or Eggerthella_lenta_22C.CDS.2631_CDS or Eggerthella_lenta_22C.CDS.2631 or Eggerthella_lenta_22C.CDS.1791_CDS) or (Eggerthella_lenta_22C.CDS.3018 or Eggerthella_lenta_22C.CDS.1824 or Eggerthella_lenta_22C.CDS.3018_CDS or Eggerthella_lenta_22C.CDS.1284 or Eggerthella_lenta_22C.CDS.1824_CDS or Eggerthella_lenta_22C.CDS.1284_CDS) or (unknown gene and (Eggerthella_lenta_22C.CDS.1284_CDS or Eggerthella_lenta_22C.CDS.1824_CDS or Eggerthella_lenta_22C.CDS.3018 or Eggerthella_lenta_22C.CDS.1824 or Eggerthella_lenta_22C.CDS.3018_CDS or Eggerthella_lenta_22C.CDS.1284)).
- Ammonium [extracellular space] <-> Ammonium [cytosol]. Transport of Ammonium ion (EC 3.2.1.18), no gene assigned.
- NMN [extracellular space] -> NMN [cytosol]. NMN permease, no gene assigned.
- proton [extracellular space] + Nitrite [extracellular space] -> proton [cytosol] + Nitrite [cytosol]. nitrite transport in via proton symport, irreversible, encoded by Eggerthella_lenta_22C.CDS.1853_CDS or Eggerthella_lenta_22C.CDS.1853.
- proton [extracellular space] + Nitrate [extracellular space] -> proton [cytosol] + Nitrate [cytosol]. nitrate transport in via proton symport, encoded by Eggerthella_lenta_22C.CDS.1853 or Eggerthella_lenta_22C.CDS.1853_CDS.
- O2 [extracellular space] -> O2 [cytosol]. O2 transport in via diffusion, no gene assigned.
- proton [extracellular space] + octadecanoate (n-C18:0) [extracellular space] -> proton [cytosol] + octadecanoate (n-C18:0) [cytosol]. Octadecanoate transport via proton symport, no gene assigned.
- ATP [cytosol] + Water [cytosol] + Lead [cytosol] -> ADP [cytosol] + proton [cytosol] + Lead [extracellular space] + hydrogenphosphate [cytosol]. Lead (Pb+2) ABC transporter, encoded by Eggerthella_lenta_22C.CDS.559 or Eggerthella_lenta_22C.CDS.568 or Eggerthella_lenta_22C.CDS.648 or Eggerthella_lenta_22C.CDS.559_CDS or Eggerthella_lenta_22C.CDS.568_CDS or Eggerthella_lenta_22C.CDS.648_CDS.
- proton [extracellular space] + L-phenylalanine [extracellular space] <-> proton [cytosol] + L-phenylalanine [cytosol]. L-phenylalanine reversible transport via proton symport, no gene assigned.
- ATP [cytosol] + Water [cytosol] + hydrogenphosphate [extracellular space] -> ADP [cytosol] + proton [cytosol] + 2 hydrogenphosphate [cytosol]. phosphate transport via ABC system (EC 3.6.3.27), encoded by (Eggerthella_lenta_22C.CDS.2106_CDS or Eggerthella_lenta_22C.CDS.2106) and (Eggerthella_lenta_22C.CDS.2107_CDS or Eggerthella_lenta_22C.CDS.2107) and (Eggerthella_lenta_22C.CDS.2108_CDS or Eggerthella_lenta_22C.CDS.2108) and (Eggerthella_lenta_22C.CDS.2109 or Eggerthella_lenta_22C.CDS.2109_CDS).
- proton [extracellular space] + hydrogenphosphate [extracellular space] -> proton [cytosol] + hydrogenphosphate [cytosol]. PIt6b irreversible, encoded by Eggerthella_lenta_22C.CDS.2078 or Eggerthella_lenta_22C.CDS.1854 or Eggerthella_lenta_22C.CDS.2078_CDS or Eggerthella_lenta_22C.CDS.1854_CDS.
- 3 Sodium [extracellular space] + hydrogenphosphate [extracellular space] -> 3 Sodium [cytosol] + hydrogenphosphate [cytosol]. PIt7ir, encoded by Eggerthella_lenta_22C.CDS.805 or Eggerthella_lenta_22C.CDS.805_CDS.
- Sodium [extracellular space] + (R)-Pantothenate [extracellular space] -> Sodium [cytosol] + (R)-Pantothenate [cytosol]. Pantothenate sodium symporter, encoded by Eggerthella_lenta_22C.CDS.2797 or Eggerthella_lenta_22C.CDS.2797_CDS.
- proton [cytosol] + Diphosphate [cytosol] -> proton [extracellular space] + Diphosphate [extracellular space]. Diphosphate export via proton symport, encoded by Eggerthella_lenta_22C.CDS.1854 or Eggerthella_lenta_22C.CDS.1854_CDS or Eggerthella_lenta_22C.CDS.2078_CDS or Eggerthella_lenta_22C.CDS.2078.
- Sodium [extracellular space] + L-proline [extracellular space] <-> Sodium [cytosol] + L-proline [cytosol]. proline transporter, encoded by (Eggerthella_lenta_22C.CDS.3015_CDS or Eggerthella_lenta_22C.CDS.3015) or (Eggerthella_lenta_22C.CDS.210_CDS or Eggerthella_lenta_22C.CDS.210).
- proton [extracellular space] + Riboflavin [extracellular space] <-> proton [cytosol] + Riboflavin [cytosol]. riboflavin transport in via proton symport reversible, encoded by Eggerthella_lenta_22C.CDS.1749_CDS or Eggerthella_lenta_22C.CDS.1749 or Eggerthella_lenta_22C.CDS.747 or Eggerthella_lenta_22C.CDS.747_CDS.
- proton [extracellular space] + L-serine [extracellular space] <-> proton [cytosol] + L-serine [cytosol]. L-serine reversible transport via proton symport, no gene assigned.
- ATP [cytosol] + Water [cytosol] + Siroheme [extracellular space] -> ADP [cytosol] + proton [cytosol] + hydrogenphosphate [cytosol] + Siroheme [cytosol]. Siroheme transport via ABC system, no gene assigned.
- proton [extracellular space] + sulfate [extracellular space] <-> proton [cytosol] + sulfate [cytosol]. sulfate transport in via proton symport, encoded by Eggerthella_lenta_22C.CDS.2142 or Eggerthella_lenta_22C.CDS.2142_CDS.
- ATP [cytosol] + Water [cytosol] + Spermidine [extracellular space] -> ADP [cytosol] + proton [cytosol] + hydrogenphosphate [cytosol] + Spermidine [cytosol]. spermidine transport via ABC system (EC 3.6.3.31), no gene assigned.
- proton [extracellular space] + Succinate [extracellular space] <-> proton [cytosol] + Succinate [cytosol]. succinate transport via proton symport, no gene assigned.
- proton [cytosol] + Thiamin [extracellular space] <-> proton [extracellular space] + Thiamin [cytosol]. Thiamine Transport in via Proton Antiport, encoded by Eggerthella_lenta_22C.CDS.3051_CDS or Eggerthella_lenta_22C.CDS.1945 or Eggerthella_lenta_22C.CDS.1945_CDS or Eggerthella_lenta_22C.CDS.3051.
- proton [extracellular space] + L-tryptophan [extracellular space] <-> proton [cytosol] + L-tryptophan [cytosol]. L-tryptophan reversible transport via proton symport, no gene assigned.
- proton [extracellular space] + L-tyrosine [extracellular space] <-> proton [cytosol] + L-tyrosine [cytosol]. L-tyrosine reversible transport via proton symport, no gene assigned.
- proton [extracellular space] + uracil [extracellular space] -> proton [cytosol] + uracil [cytosol]. uracil transport in via proton symport, encoded by (Eggerthella_lenta_22C.CDS.1945 or Eggerthella_lenta_22C.CDS.1945_CDS or Eggerthella_lenta_22C.CDS.3051_CDS or Eggerthella_lenta_22C.CDS.3051) or (Eggerthella_lenta_22C.CDS.1167 or Eggerthella_lenta_22C.CDS.1167_CDS).
- proton [extracellular space] + L-valine [extracellular space] <-> proton [cytosol] + L-valine [cytosol]. L-valine reversible transport via proton symport, encoded by Eggerthella_lenta_22C.CDS.2169 or Eggerthella_lenta_22C.CDS.2169_CDS.
- proton [extracellular space] + Xanthine [extracellular space] -> proton [cytosol] + Xanthine [cytosol]. xanthine transport in via proton symport, encoded by Eggerthella_lenta_22C.CDS.2618_CDS or Eggerthella_lenta_22C.CDS.2618.
- Chloride [extracellular space] <-> Chloride [cytosol]. Major Facilitator(MFS) TCDB:2.A.1.14.6, encoded by Eggerthella_lenta_22C.CDS.1352 or Eggerthella_lenta_22C.CDS.1352_CDS.
- ATP [cytosol] + Cu2+ [extracellular space] + Water [cytosol] -> ADP [cytosol] + Cu2+ [cytosol] + proton [cytosol] + hydrogenphosphate [cytosol]. Copper transport via ABC system (EC 3.6.3.4), encoded by Eggerthella_lenta_22C.CDS.648_CDS or Eggerthella_lenta_22C.CDS.559_CDS or Eggerthella_lenta_22C.CDS.568_CDS or Eggerthella_lenta_22C.CDS.648 or Eggerthella_lenta_22C.CDS.568 or Eggerthella_lenta_22C.CDS.559.
- ATP [cytosol] + Cu2+ [cytosol] + Water [cytosol] -> ADP [cytosol] + Cu2+ [extracellular space] + proton [cytosol] + hydrogenphosphate [cytosol]. Copper export via ATPase (EC 3.6.3, 3.6.3.4), encoded by Eggerthella_lenta_22C.CDS.559 or Eggerthella_lenta_22C.CDS.568 or Eggerthella_lenta_22C.CDS.648 or Eggerthella_lenta_22C.CDS.568_CDS or Eggerthella_lenta_22C.CDS.559_CDS or Eggerthella_lenta_22C.CDS.648_CDS.
- ATP [cytosol] + Water [cytosol] + potassium [extracellular space] -> ADP [cytosol] + proton [extracellular space] + potassium [cytosol] + hydrogenphosphate [cytosol]. H+/K+ Gastric/Non-Gastric P-ATPase And ABC ATPase (EC 3.6.3.10, 3.6.3.12), encoded by (Eggerthella_lenta_22C.CDS.2360 or Eggerthella_lenta_22C.CDS.2360_CDS) or (Eggerthella_lenta_22C.CDS.2361_CDS or Eggerthella_lenta_22C.CDS.2361) or (Eggerthella_lenta_22C.CDS.2359_CDS or Eggerthella_lenta_22C.CDS.2359).
- potassium [extracellular space] <-> potassium [cytosol]. potassium transport via uniport reversible (facilitated diffusion), no gene assigned.
- proton [extracellular space] + potassium [cytosol] -> proton [cytosol] + potassium [extracellular space]. potassium proton antiporter irreversible, encoded by (Eggerthella_lenta_22C.CDS.1948 or Eggerthella_lenta_22C.CDS.1948_CDS) or (Eggerthella_lenta_22C.CDS.1434 or Eggerthella_lenta_22C.CDS.1433 or Eggerthella_lenta_22C.CDS.1434_CDS or Eggerthella_lenta_22C.CDS.1433_CDS).
- proton [extracellular space] + potassium [extracellular space] + Zinc [cytosol] <-> proton [cytosol] + potassium [cytosol] + Zinc [extracellular space]. Zinc transport out via antiport, no gene assigned.
- ATP [cytosol] + Water [cytosol] + magnesium [extracellular space] -> ADP [cytosol] + proton [cytosol] + magnesium [cytosol] + hydrogenphosphate [cytosol]. magnesium transport via ABC system (EC 3.6.3.2), no gene assigned.
- magnesium [cytosol] <-> magnesium [extracellular space]. magnesium transport in/out via permease (no H+), encoded by Eggerthella_lenta_22C.CDS.1778_CDS or Eggerthella_lenta_22C.CDS.1778.